Threonine and Lysine Metabolism in Desulfonatronum thioautotrophicum ASO4 1
Subsystem of EMBL GEMs Desulfonatronum thioautotrophicum ASO4 1, a genome-scale metabolic model of Desulfonatronum thioautotrophicum ASO4 1. It holds 12 reactions and 12 genes.
The model file names no subsystems; reactions are grouped by the subsystem or pathway that their identifiers have in BiGG, VMH, KEGG or MetaCyc, so a group may be only a fragment of its pathway.

1. Aspartate kinase (ASPK), EC 2.7.2.4
   L-Aspartate + ATP ⇌ 4-Phospho-L-aspartate + ADP  (cytosol)
   Genes: WP_045222734.1

2. Aspartate-semialdehyde dehydrogenase (ASAD), EC 1.2.1.11
   L-Aspartate 4-semialdehyde + NADP+ + Phosphate ⇌ 4-Phospho-L-aspartate + H+ + NADPH  (cytosol)
   Genes: WP_045223217.1

3. Homoserine dehydrogenase (NADPH) (HSDy), EC 1.1.1.3
   L-Homoserine + NADP+ ⇌ L-Aspartate 4-semialdehyde + H+ + NADPH  (cytosol)
   Genes: WP_045221063.1

4. Dihydrodipicolinate synthase (DHDPS)
   L-Aspartate 4-semialdehyde + Pyruvate → 2,3-Dihydrodipicolinate + H+ + 2 H2O  (cytosol)
   Genes: WP_045220844.1

5. Dihydrodipicolinate reductase (NADPH) (DHDPRy), EC 1.3.1.26
   2,3-Dihydrodipicolinate + H+ + NADPH → NADP+ + 2,3,4,5-Tetrahydrodipicolinate  (cytosol)
   Genes: WP_045221187.1

6. Tetrahydrodipicolinate succinylase (THDPS), EC 2.3.1.117
   H2O + Succinyl-CoA + 2,3,4,5-Tetrahydrodipicolinate → CoA + N-Succinyl-2-L-amino-6-oxoheptanedioate  (cytosol)

7. Succinyldiaminopimelate transaminase (SDPTA), EC 2.6.1.17
   2-Oxoglutarate + N-Succinyl-LL-2,6-diaminoheptanedioate ⇌ L-Glutamate + N-Succinyl-2-L-amino-6-oxoheptanedioate  (cytosol)
   Genes: WP_045222763.1

8. Homoserine kinase (HSK), EC 2.7.1.39
   ATP + L-Homoserine → ADP + H+ + O-Phospho-L-homoserine  (cytosol)

9. Threonine synthase (THRS), EC 4.2.3.1
   H2O + O-Phospho-L-homoserine → Phosphate + L-Threonine  (cytosol)
   Genes: WP_045222654.1 or WP_084604697.1

10. Succinyl-diaminopimelate desuccinylase (SDPDS), EC 3.5.1.18
   H2O + N-Succinyl-LL-2,6-diaminoheptanedioate → LL-2,6-Diaminoheptanedioate + Succinate  (cytosol)
   Genes: WP_045218759.1 or WP_045220856.1

11. Diaminopimelate epimerase (DAPE), EC 5.1.1.7
   LL-2,6-Diaminoheptanedioate ⇌ Meso-2,6-Diaminoheptanedioate  (cytosol)
   Genes: WP_045220845.1

12. Diaminopimelate decarboxylase (DAPDC), EC 4.1.1.20
   Meso-2,6-Diaminoheptanedioate + H+ → CO2 + L-Lysine  (cytosol)
   Genes: WP_045222579.1

Genes: WP_045223217.1, WP_045222734.1, WP_045222579.1, WP_045220845.1, WP_045221187.1, WP_045220844.1, WP_045221063.1, WP_045218759.1, WP_045220856.1, WP_045222763.1, WP_045222654.1, WP_084604697.1